A KEGG organism pathway
Organism: Zeus faber (John dory) (Eukaryotes > Animals > Fishes > Zeiformes)
Genes are placed on KEGG's reference pathway by orthology. The organism may not use every step.
Only part of this genome's gene assignments is listed here.

## Reactions
* UDP-alpha-D-galactose + Procollagen 5-hydroxy-L-lysine <=> UDP + 5-(D-Galactosyloxy)-L-lysine-procollagen (R03380, EC 2.4.1.50). Catalysed by lysyl hydroxylase/galactosyltransferase/glucosyltransferase: plod3 (307247353).
* UDP-glucose + 5-(D-Galactosyloxy)-L-lysine-procollagen <=> UDP + 1,2-D-Glucosyl-5-D-(galactosyloxy)-L-lysine-procollagen (R04491, EC 2.4.1.66). Catalysed by lysyl hydroxylase/galactosyltransferase/glucosyltransferase: plod3.
* UDP-D-galactose + Tn antigen <=> UDP + Thomsen-Friedenreich antigen (R05908, EC 2.4.1.122). Catalysed by glycoprotein-N-acetylgalactosamine 3-beta-galactosyltransferase: c1galt1lb (307230031).
* UDP-N-acetyl-D-glucosamine + G13052 <=> UDP + G13053 (R09296, EC 2.4.1.222). Catalysed by fringe: lfng (307236497), rfng (307246082).
* CMP-N-acetylneuraminate + G13054 <=> CMP + G05914 (R09297, EC 2.4.3.6). Catalysed by N-acetyllactosaminide alpha-2,3-sialyltransferase (sialyltransferase 6): st3gal3a (307228642), LOC307237857 (307237857).
* UDP-D-galactose + G13053 <=> UDP + G13054 (R09299, EC 2.4.1.-). Catalysed by beta-1,4-galactosyltransferase 1: b4galt1l (307236098).

The pathway described above: Other types of O-glycan biosynthesis - Zeus faber (John dory)
KEGG pathway zfa00514
Class: Metabolism > Glycan biosynthesis and metabolism
